Organism: Triticum dicoccoides

Inferred computationally, by protein orthology, from the curated rice pathway; names of forms and residue numbers follow that pathway's proteins.

Steps (the source gives no order; links and order are inferred where one step's product is used by another):

(1) LAZY1-BRXL complex formation
Homologues of LAZY1 + Homologues of OsBRXL1 -> LAZY1-BRXL1/4
Location: plasma membrane
Where:
  Homologues of LAZY1 = any of LAZY1 (LOC119318674), LAZY1 (LOC119321766)
  Homologues of OsBRXL1 = any of OsBRXL1 (TRIDC6BG048310), OsBRXL1 (TRIDC6AG041350)
  LAZY1-BRXL1/4 = complex of Homologues of LAZY1, Homologues of OsBRXL1
Leads to: step 2

(2) Localization of LAZY1 in the nucleus
LAZY1-BRXL1/4 [plasma membrane] -> Homologues of LAZY1 [nucleoplasm] + Homologues of OsBRXL1 [cytosol]

(3) Transcription of HSFA2D
Outputs: Homologues of HSFA2D
Location: nucleoplasm
Where:
  Homologues of HSFA2D = any of HSFA2D (TRIDC4AG003800), HSFA2D (TRIDC4BG047990)
Leads to: step 4

(4) Expression of LAZY 1
Outputs: Homologues of LAZY1
Location: nucleoplasm
Positive regulators: Homologues of HSFA2D

(5) Transcription of LIC
Outputs: Homologues of OsLIC
Location: nucleoplasm
Where:
  Homologues of OsLIC = any of LOC119339136, LOC119330688
Follows, from another pathway: Phospho BZR/BES is dephosphorylated

(6) transcription of OsG1
Outputs: Homologues of OsGI
Location: nucleoplasm
Where:
  Homologues of OsGI = any of LOC119275148, LOC119267286

(7) Transcription of TAC1
Outputs: TAC1 (LOC119311237)
Location: nucleoplasm
Positive regulators: OsHOX1-OsHOX28
Where:
  OsHOX1-OsHOX28 = complex of Homologues of OsHOX1, Homologues of OsHOX28
  Homologues of OsHOX1 = any of OsHOX1 (TRIDC1AG033140), OsHOX1 (TRIDC1BG038500)
  Homologues of OsHOX28 = any of OsHOX28 (LOC119333967), OsHOX28 (LOC119287850)

(8) Transcription of WOX6
Outputs: Homologues of WOX6
Location: nucleoplasm
Inhibitors (-): OsHOX1-OsHOX28
Where:
  Homologues of WOX6 = any of WOX6 (LOC119293660), WOX6 (LOC119288821)

(9) Expression of SAUR39
Outputs: SAUR39 (TRIDC5BG054290)
Location: cytosol

(10) Expression of OsEXPA5
Outputs: Homologues of EXPB5
Location: basolateral plasma membrane
Where:
  Homologues of EXPB5 = any of EXPB5 (LOC119368162), EXPB5 (LOC119351831), EXPB5 (TRIDC2BG063040)

Participating genes (21): LOC119267286, LOC119275148, LOC119287850, LOC119288821, LOC119293660, LOC119311237, LOC119318674, LOC119321766, LOC119330688, LOC119333967, LOC119339136, LOC119351831, LOC119368162, TRIDC1AG033140, TRIDC1BG038500, TRIDC2BG063040, TRIDC4AG003800, TRIDC4BG047990, TRIDC5BG054290, TRIDC6AG041350, TRIDC6BG048310

Name of the pathway: Shoot (tiller) formation and regulation of tiller angle
Plant Reactome R-TDI-9924451; GO: gravitropism (GO:0009630)

Part of: Shoot gravitropism: development, growth, and architecture of shoot in response to gravity